Guanine degradation in Fusarium zealandicum

Class: Purine metabolism. Proteins placed by automatic annotation (unreviewed entries).

Sub-pathway: xanthine from guanine
Step 1 of 1: guanine deaminase (EC 3.5.4.3). Genes: FZEAL_1698 (A0A8H4XP94), FZEAL_1181 (A0A8H4XQ77)
  guanine + H2O + H(+) = xanthine + NH4(+) [RHEA:14665]
